maker-scaffold3578-augustus-gene-0.36 targets
Eragrostis tef, PlantRegMap

Method: promoter motif matches that lie in conserved elements or pass the FunTFBS conservation filter

Targets with a functional binding site (FunTFBS) (51):
augustus_masked-scaffold11803-abinit-gene-0.1, augustus_masked-scaffold174-abinit-gene-0.1, augustus_masked-scaffold2124-abinit-gene-0.9, augustus_masked-scaffold362-abinit-gene-1.7, maker-scaffold12217-augustus-gene-0.7, maker-scaffold1304-snap-gene-1.53, maker-scaffold1425-snap-gene-0.35, maker-scaffold1441-snap-gene-0.35, maker-scaffold14504-augustus-gene-0.9, maker-scaffold1477-augustus-gene-0.22, maker-scaffold1525-snap-gene-0.13, maker-scaffold159-augustus-gene-1.46, maker-scaffold1824-snap-gene-0.59, maker-scaffold1894-augustus-gene-1.31, maker-scaffold1976-augustus-gene-0.19, maker-scaffold2045-snap-gene-1.39, maker-scaffold2318-snap-gene-1.47, maker-scaffold2913-snap-gene-3.48, maker-scaffold306-augustus-gene-1.45, maker-scaffold3095-augustus-gene-0.24, maker-scaffold3628-augustus-gene-1.29, maker-scaffold3754-snap-gene-0.45, maker-scaffold3913-augustus-gene-0.10, maker-scaffold4443-augustus-gene-0.37, maker-scaffold462-snap-gene-0.29,
maker-scaffold492-augustus-gene-0.19, maker-scaffold4959-snap-gene-1.38, maker-scaffold5040-augustus-gene-0.25, maker-scaffold5146-snap-gene-0.14, maker-scaffold5345-augustus-gene-0.30, maker-scaffold561-snap-gene-1.54, maker-scaffold6207-snap-gene-0.32, maker-scaffold6445-augustus-gene-0.33, maker-scaffold7034-snap-gene-2.15, maker-scaffold7186-snap-gene-0.40, maker-scaffold743-snap-gene-0.44, maker-scaffold7649-augustus-gene-0.40, maker-scaffold7649-snap-gene-0.42, maker-scaffold786-augustus-gene-0.30, maker-scaffold793-snap-gene-0.26, maker-scaffold8939-augustus-gene-0.18, snap_masked-scaffold1281-abinit-gene-1.33, snap_masked-scaffold2229-abinit-gene-0.11, snap_masked-scaffold2799-abinit-gene-0.19, snap_masked-scaffold2914-abinit-gene-0.11, snap_masked-scaffold3856-abinit-gene-0.19, snap_masked-scaffold6126-abinit-gene-1.5, snap_masked-scaffold6245-abinit-gene-1.18, snap_masked-scaffold6551-abinit-gene-0.24, snap_masked-scaffold6604-abinit-gene-0.13,
snap_masked-scaffold9387-abinit-gene-0.14

Targets with a motif in a conserved element (389):
augustus_masked-scaffold100-abinit-gene-0.1 augustus_masked-scaffold1013-abinit-gene-0.10 augustus_masked-scaffold10487-abinit-gene-0.1 augustus_masked-scaffold10988-abinit-gene-0.2 augustus_masked-scaffold1105-abinit-gene-0.3 augustus_masked-scaffold1135-abinit-gene-1.0 augustus_masked-scaffold1145-abinit-gene-1.13 augustus_masked-scaffold1165-abinit-gene-0.6 augustus_masked-scaffold11652-abinit-gene-0.0 augustus_masked-scaffold1309-abinit-gene-2.10 augustus_masked-scaffold1317-abinit-gene-1.9 augustus_masked-scaffold14030-abinit-gene-0.6 augustus_masked-scaffold1946-abinit-gene-1.14 augustus_masked-scaffold2074-abinit-gene-0.0 augustus_masked-scaffold2444-abinit-gene-0.2 augustus_masked-scaffold2505-abinit-gene-0.6 augustus_masked-scaffold252-abinit-gene-0.10 augustus_masked-scaffold2615-abinit-gene-2.8 augustus_masked-scaffold2660-abinit-gene-1.4 augustus_masked-scaffold3091-abinit-gene-0.6 augustus_masked-scaffold3234-abinit-gene-0.20 augustus_masked-scaffold3548-abinit-gene-2.2 augustus_masked-scaffold3767-abinit-gene-1.8 augustus_masked-scaffold3971-abinit-gene-0.11 augustus_masked-scaffold4003-abinit-gene-0.6
augustus_masked-scaffold4324-abinit-gene-0.3 augustus_masked-scaffold446-abinit-gene-0.9 augustus_masked-scaffold484-abinit-gene-0.0 augustus_masked-scaffold5020-abinit-gene-2.10 augustus_masked-scaffold5042-abinit-gene-0.14 augustus_masked-scaffold5276-abinit-gene-0.7 augustus_masked-scaffold5600-abinit-gene-2.1 augustus_masked-scaffold69-abinit-gene-0.8 augustus_masked-scaffold699-abinit-gene-0.3 augustus_masked-scaffold699-abinit-gene-2.9 augustus_masked-scaffold7420-abinit-gene-0.0 augustus_masked-scaffold7801-abinit-gene-0.0 augustus_masked-scaffold8154-abinit-gene-0.2 augustus_masked-scaffold8314-abinit-gene-0.4 augustus_masked-scaffold843-abinit-gene-0.5 augustus_masked-scaffold8589-abinit-gene-0.2 augustus_masked-scaffold925-abinit-gene-2.10 maker-scaffold10010-augustus-gene-0.13 maker-scaffold1017-snap-gene-0.27 maker-scaffold10208-augustus-gene-0.39 maker-scaffold10264-snap-gene-0.25 maker-scaffold1027-augustus-gene-1.37 maker-scaffold10297-augustus-gene-0.35 maker-scaffold10318-augustus-gene-0.21 maker-scaffold105-augustus-gene-4.45
maker-scaffold105-snap-gene-2.64 maker-scaffold10560-augustus-gene-0.33 maker-scaffold10611-augustus-gene-0.33 maker-scaffold1068-snap-gene-1.33 maker-scaffold1083-snap-gene-3.29 maker-scaffold1084-augustus-gene-1.27 maker-scaffold10898-augustus-gene-0.20 maker-scaffold11-snap-gene-0.19 maker-scaffold11-snap-gene-1.36 maker-scaffold1109-augustus-gene-1.43 maker-scaffold1109-augustus-gene-1.47 maker-scaffold1118-snap-gene-2.39 maker-scaffold11187-augustus-gene-0.15 maker-scaffold11187-snap-gene-0.20 maker-scaffold11190-snap-gene-1.18 maker-scaffold1138-snap-gene-1.43 maker-scaffold115-snap-gene-1.54 maker-scaffold11922-snap-gene-0.36 maker-scaffold12-augustus-gene-0.42 maker-scaffold12045-snap-gene-0.17 maker-scaffold1253-augustus-gene-0.24 maker-scaffold12652-augustus-gene-0.14 maker-scaffold1278-augustus-gene-1.29 maker-scaffold1279-snap-gene-1.48 maker-scaffold1280-snap-gene-1.45
maker-scaffold1292-augustus-gene-1.39 maker-scaffold1300-augustus-gene-1.49 maker-scaffold1315-snap-gene-0.28 maker-scaffold1319-snap-gene-0.22 maker-scaffold133-augustus-gene-1.17 maker-scaffold13657-snap-gene-0.11 maker-scaffold13666-snap-gene-0.53 maker-scaffold139-snap-gene-0.19 maker-scaffold13917-augustus-gene-0.9 maker-scaffold1402-snap-gene-0.47 maker-scaffold1429-augustus-gene-2.41 maker-scaffold14410-augustus-gene-0.9 maker-scaffold14600-snap-gene-0.25 maker-scaffold149-snap-gene-2.29 maker-scaffold14988-snap-gene-0.25 maker-scaffold1513-augustus-gene-0.29 maker-scaffold15178-augustus-gene-0.12 maker-scaffold1540-augustus-gene-0.26 maker-scaffold15732-augustus-gene-0.16 maker-scaffold1576-snap-gene-0.59 maker-scaffold1579-snap-gene-0.43 maker-scaffold159-augustus-gene-2.24 maker-scaffold1596-augustus-gene-1.46 maker-scaffold1596-snap-gene-1.51 maker-scaffold1597-snap-gene-2.19
maker-scaffold1617-augustus-gene-0.35 maker-scaffold1636-augustus-gene-0.31 maker-scaffold1649-augustus-gene-1.41 maker-scaffold166-snap-gene-0.35 maker-scaffold167-snap-gene-0.19 maker-scaffold1687-snap-gene-0.23 maker-scaffold17432-augustus-gene-0.16 maker-scaffold1750-augustus-gene-0.37 maker-scaffold1769-snap-gene-0.28 maker-scaffold1801-augustus-gene-0.24 maker-scaffold1896-augustus-gene-0.31 maker-scaffold190-snap-gene-2.41 maker-scaffold19013-augustus-gene-0.7 maker-scaffold1934-snap-gene-0.53 maker-scaffold1951-augustus-gene-1.27 maker-scaffold1954-snap-gene-0.19 maker-scaffold1981-augustus-gene-0.26 maker-scaffold20-snap-gene-2.38 maker-scaffold2020-augustus-gene-0.21 maker-scaffold2021-snap-gene-0.33 maker-scaffold2025-augustus-gene-0.29 maker-scaffold2025-augustus-gene-2.32 maker-scaffold2025-snap-gene-0.32 maker-scaffold2025-snap-gene-1.46 maker-scaffold2031-snap-gene-0.41
maker-scaffold204-snap-gene-0.55 maker-scaffold2045-augustus-gene-0.38 maker-scaffold20614-snap-gene-0.11 maker-scaffold2070-snap-gene-0.48 maker-scaffold2071-snap-gene-1.51 maker-scaffold2085-snap-gene-1.39 maker-scaffold2098-snap-gene-0.30 maker-scaffold2112-snap-gene-2.34 maker-scaffold2117-augustus-gene-1.23 maker-scaffold2138-augustus-gene-1.28 maker-scaffold2165-snap-gene-2.25 maker-scaffold2177-snap-gene-1.28 maker-scaffold2219-snap-gene-0.42 maker-scaffold2224-augustus-gene-1.58 maker-scaffold226-augustus-gene-2.17 maker-scaffold226-snap-gene-0.45 maker-scaffold2261-augustus-gene-1.41 maker-scaffold2261-snap-gene-1.52 maker-scaffold2307-augustus-gene-1.40 maker-scaffold2360-augustus-gene-1.44 maker-scaffold2360-snap-gene-2.55 maker-scaffold2390-augustus-gene-0.16 maker-scaffold2447-snap-gene-0.39 maker-scaffold2449-snap-gene-1.51 maker-scaffold2466-augustus-gene-0.22
maker-scaffold2536-augustus-gene-0.37 maker-scaffold2566-snap-gene-1.74 maker-scaffold2606-snap-gene-1.27 maker-scaffold262-snap-gene-1.16 maker-scaffold2640-augustus-gene-1.40 maker-scaffold2680-augustus-gene-0.40 maker-scaffold2749-snap-gene-0.45 maker-scaffold2777-augustus-gene-0.36 maker-scaffold2788-augustus-gene-2.19 maker-scaffold2832-augustus-gene-0.31 maker-scaffold2856-augustus-gene-0.24 maker-scaffold2856-snap-gene-0.32 maker-scaffold2856-snap-gene-0.33 maker-scaffold2871-augustus-gene-1.37 maker-scaffold2914-snap-gene-1.55 maker-scaffold2923-snap-gene-0.35 maker-scaffold2926-snap-gene-1.18 maker-scaffold2932-augustus-gene-0.35 maker-scaffold2958-snap-gene-2.36 maker-scaffold296-snap-gene-0.42 maker-scaffold304-augustus-gene-2.44 maker-scaffold306-augustus-gene-1.43 maker-scaffold3074-augustus-gene-1.15 maker-scaffold3108-augustus-gene-0.34 maker-scaffold3113-augustus-gene-0.22
maker-scaffold3113-snap-gene-0.26 maker-scaffold3141-augustus-gene-0.27 maker-scaffold3159-augustus-gene-0.28 maker-scaffold3171-snap-gene-0.22 maker-scaffold3173-augustus-gene-0.35 maker-scaffold3196-augustus-gene-0.32 maker-scaffold3196-augustus-gene-2.28 maker-scaffold3201-snap-gene-0.35 maker-scaffold322-snap-gene-0.32 maker-scaffold3250-snap-gene-1.29 maker-scaffold328-snap-gene-0.34 maker-scaffold3280-snap-gene-0.41 maker-scaffold3283-snap-gene-0.49 maker-scaffold3285-snap-gene-0.35 maker-scaffold329-snap-gene-0.23 maker-scaffold3306-snap-gene-0.47 maker-scaffold3312-snap-gene-0.31 maker-scaffold3333-snap-gene-1.39 maker-scaffold3335-augustus-gene-0.16 maker-scaffold3338-snap-gene-1.33 maker-scaffold3400-augustus-gene-1.34 maker-scaffold342-augustus-gene-0.23 maker-scaffold346-snap-gene-1.47 maker-scaffold3483-snap-gene-1.28 maker-scaffold3522-augustus-gene-1.57
maker-scaffold354-augustus-gene-0.29 maker-scaffold3570-augustus-gene-0.34 maker-scaffold3572-snap-gene-0.48 maker-scaffold3667-augustus-gene-0.12 maker-scaffold3705-snap-gene-2.46 maker-scaffold372-snap-gene-0.37 maker-scaffold3732-snap-gene-0.26 maker-scaffold3780-snap-gene-0.34 maker-scaffold3809-augustus-gene-0.28 maker-scaffold383-snap-gene-1.26 maker-scaffold3842-augustus-gene-1.24 maker-scaffold3958-augustus-gene-2.26 maker-scaffold3958-augustus-gene-2.29 maker-scaffold3973-snap-gene-2.43 maker-scaffold3973-snap-gene-3.24 maker-scaffold3977-augustus-gene-0.9 maker-scaffold3992-augustus-gene-0.32 maker-scaffold4011-snap-gene-1.46 maker-scaffold4012-snap-gene-1.41 maker-scaffold404-augustus-gene-1.25 maker-scaffold409-augustus-gene-2.51 maker-scaffold4116-snap-gene-0.35 maker-scaffold4219-augustus-gene-0.57 maker-scaffold4293-snap-gene-0.35 maker-scaffold4299-snap-gene-0.8
maker-scaffold4314-augustus-gene-0.34 maker-scaffold4327-snap-gene-0.59 maker-scaffold444-snap-gene-0.45 maker-scaffold446-augustus-gene-0.32 maker-scaffold4489-augustus-gene-0.30 maker-scaffold4524-snap-gene-1.29 maker-scaffold4579-snap-gene-0.36 maker-scaffold4627-augustus-gene-0.28 maker-scaffold4640-snap-gene-0.28 maker-scaffold467-snap-gene-0.48 maker-scaffold4684-snap-gene-0.15 maker-scaffold4708-snap-gene-0.21 maker-scaffold4722-augustus-gene-0.27 maker-scaffold4729-snap-gene-1.9 maker-scaffold4742-augustus-gene-0.42 maker-scaffold4798-snap-gene-1.36 maker-scaffold4845-augustus-gene-0.15 maker-scaffold4926-augustus-gene-0.29 maker-scaffold494-snap-gene-0.25 maker-scaffold4983-snap-gene-0.38 maker-scaffold5041-snap-gene-1.56 maker-scaffold5060-snap-gene-0.35 maker-scaffold5081-snap-gene-1.24 maker-scaffold5181-augustus-gene-1.20 maker-scaffold5181-augustus-gene-1.21
maker-scaffold5195-augustus-gene-0.13 maker-scaffold5202-augustus-gene-0.43 maker-scaffold5202-snap-gene-0.49 maker-scaffold5210-snap-gene-0.35 maker-scaffold5214-augustus-gene-1.33 maker-scaffold5437-snap-gene-0.23 maker-scaffold5469-augustus-gene-0.10 maker-scaffold5477-augustus-gene-0.33 maker-scaffold5477-snap-gene-0.50 maker-scaffold5498-augustus-gene-0.23 maker-scaffold552-augustus-gene-0.38 maker-scaffold553-augustus-gene-2.38 maker-scaffold5547-augustus-gene-0.46 maker-scaffold5550-snap-gene-1.41 maker-scaffold5555-snap-gene-0.12 maker-scaffold5567-snap-gene-0.43 maker-scaffold5609-augustus-gene-1.37 maker-scaffold561-augustus-gene-1.52 maker-scaffold5640-snap-gene-0.33 maker-scaffold5751-augustus-gene-0.39 maker-scaffold5876-augustus-gene-0.29 maker-scaffold5889-snap-gene-1.11 maker-scaffold59-augustus-gene-0.19 maker-scaffold5913-augustus-gene-1.40 maker-scaffold599-snap-gene-0.55
maker-scaffold5995-snap-gene-1.43 maker-scaffold6004-augustus-gene-1.53 maker-scaffold6004-snap-gene-0.56 maker-scaffold6084-snap-gene-0.36 maker-scaffold6101-snap-gene-0.22 maker-scaffold6201-augustus-gene-0.20 maker-scaffold6238-augustus-gene-1.14 maker-scaffold6283-augustus-gene-0.22 maker-scaffold630-snap-gene-2.46 maker-scaffold6351-augustus-gene-0.44 maker-scaffold6361-augustus-gene-0.29 maker-scaffold6374-augustus-gene-1.23 maker-scaffold6443-snap-gene-0.28 maker-scaffold6469-augustus-gene-0.35 maker-scaffold654-snap-gene-0.36 maker-scaffold6642-augustus-gene-0.32 maker-scaffold665-augustus-gene-0.33 maker-scaffold6670-snap-gene-0.41 maker-scaffold722-snap-gene-4.44 maker-scaffold7308-snap-gene-0.8 maker-scaffold7338-snap-gene-0.40 maker-scaffold7352-snap-gene-1.32 maker-scaffold7379-augustus-gene-1.39 maker-scaffold738-snap-gene-0.34 maker-scaffold7388-augustus-gene-1.34
maker-scaffold7437-snap-gene-1.34 maker-scaffold75-augustus-gene-0.27 maker-scaffold7500-snap-gene-0.51 maker-scaffold7505-augustus-gene-0.36 maker-scaffold7615-snap-gene-0.18 maker-scaffold77-augustus-gene-1.34 maker-scaffold7794-augustus-gene-0.20 maker-scaffold7842-augustus-gene-1.32 maker-scaffold7922-augustus-gene-0.38 maker-scaffold7922-snap-gene-0.52 maker-scaffold7931-snap-gene-2.18 maker-scaffold7933-augustus-gene-0.36 maker-scaffold8-augustus-gene-0.45 maker-scaffold8-augustus-gene-0.50 maker-scaffold8020-augustus-gene-0.25 maker-scaffold8020-snap-gene-0.26 maker-scaffold8031-snap-gene-0.21 maker-scaffold8149-augustus-gene-0.3 maker-scaffold815-augustus-gene-1.38 maker-scaffold8314-augustus-gene-0.29 maker-scaffold8314-augustus-gene-0.31 maker-scaffold8462-augustus-gene-1.32 maker-scaffold8463-augustus-gene-0.41 maker-scaffold8463-snap-gene-0.49 maker-scaffold8552-snap-gene-0.25
maker-scaffold8601-augustus-gene-0.37 maker-scaffold869-snap-gene-0.32 maker-scaffold878-augustus-gene-0.21 maker-scaffold8798-snap-gene-0.21 maker-scaffold88-augustus-gene-0.21 maker-scaffold882-augustus-gene-0.34 maker-scaffold882-snap-gene-1.63 maker-scaffold9015-augustus-gene-0.36 maker-scaffold902-snap-gene-0.48 maker-scaffold907-snap-gene-0.36 maker-scaffold9171-snap-gene-0.23 maker-scaffold9240-snap-gene-0.27 maker-scaffold933-augustus-gene-1.31 maker-scaffold937-augustus-gene-0.38 maker-scaffold9444-snap-gene-0.31 maker-scaffold9786-snap-gene-0.38 maker-scaffold9897-snap-gene-0.11 maker-scaffold99-augustus-gene-2.32 maker-scaffold99-snap-gene-1.45 maker-scaffold99-snap-gene-2.43 maker-scaffold9947-snap-gene-0.28 snap_masked-scaffold1003-abinit-gene-2.14 snap_masked-scaffold10916-abinit-gene-0.10 snap_masked-scaffold10960-abinit-gene-0.32 snap_masked-scaffold116-abinit-gene-1.20
snap_masked-scaffold11974-abinit-gene-0.11 snap_masked-scaffold130-abinit-gene-3.10 snap_masked-scaffold13247-abinit-gene-0.3 snap_masked-scaffold1336-abinit-gene-0.25 snap_masked-scaffold1586-abinit-gene-0.16 snap_masked-scaffold1628-abinit-gene-1.30 snap_masked-scaffold17297-abinit-gene-0.1 snap_masked-scaffold1743-abinit-gene-0.25 snap_masked-scaffold1782-abinit-gene-0.8 snap_masked-scaffold1882-abinit-gene-1.14 snap_masked-scaffold2013-abinit-gene-0.13 snap_masked-scaffold2086-abinit-gene-0.11 snap_masked-scaffold226-abinit-gene-0.18 snap_masked-scaffold2740-abinit-gene-0.16 snap_masked-scaffold30-abinit-gene-0.21 snap_masked-scaffold3097-abinit-gene-0.14 snap_masked-scaffold3190-abinit-gene-0.11 snap_masked-scaffold3258-abinit-gene-0.15 snap_masked-scaffold3628-abinit-gene-1.9 snap_masked-scaffold3853-abinit-gene-0.12 snap_masked-scaffold4286-abinit-gene-1.12 snap_masked-scaffold430-abinit-gene-0.19 snap_masked-scaffold4438-abinit-gene-0.18 snap_masked-scaffold5094-abinit-gene-0.19 snap_masked-scaffold5472-abinit-gene-1.5
snap_masked-scaffold588-abinit-gene-0.25 snap_masked-scaffold6306-abinit-gene-0.13 snap_masked-scaffold6436-abinit-gene-0.15 snap_masked-scaffold6901-abinit-gene-0.5 snap_masked-scaffold6969-abinit-gene-0.29 snap_masked-scaffold7437-abinit-gene-1.17 snap_masked-scaffold765-abinit-gene-1.3 snap_masked-scaffold8018-abinit-gene-0.10 snap_masked-scaffold8261-abinit-gene-0.18 snap_masked-scaffold828-abinit-gene-0.27 snap_masked-scaffold8512-abinit-gene-0.4 snap_masked-scaffold876-abinit-gene-0.23 snap_masked-scaffold8847-abinit-gene-0.14 snap_masked-scaffold993-abinit-gene-0.9
